Myo-inositol degradation into acetyl-CoA in Bacillus zhangzhouensis

Class: Polyol metabolism. Proteins placed by automatic annotation (unreviewed entries).

Sub-pathway: acetyl-CoA from myo-inositol
Step 7 of 7: methylmalonate-semialdehyde dehydrogenase (CoA acylating) (EC 1.2.1.27). Genes: iolA (BA70_04870, A0A081L9P1)
  3-oxopropanoate + NAD(+) + CoA + H2O = hydrogencarbonate + acetyl-CoA + NADH + H(+) [RHEA:76615]
  2-methyl-3-oxopropanoate + NAD(+) + CoA + H2O = propanoyl-CoA + hydrogencarbonate + NADH + H(+) [RHEA:20804]
